Organism: Acinetobacter indicus CIP 110367. Proteins placed by automatic annotation (unreviewed entries).

Sub-pathway: malonyl-CoA from acetyl-CoA
Step 1 of 1: biotin carboxylase (EC 6.3.4.14). Genes: P253_00782 (V2UMR9)
  N(6)-biotinyl-L-lysyl-[protein] + hydrogencarbonate + ATP = N(6)-carboxybiotinyl-L-lysyl-[protein] + ADP + phosphate + H(+) [RHEA:13501]
Step 1 of 1: acetyl-CoA carboxytransferase (EC 2.1.3.15). Genes: accA (P253_02910, V2UC32), accD (P253_02234, V2VJ91)
  N(6)-carboxybiotinyl-L-lysyl-[protein] + acetyl-CoA = N(6)-biotinyl-L-lysyl-[protein] + malonyl-CoA [RHEA:54728]

Pathway: malonyl-CoA biosynthesis (lipid metabolism) in Acinetobacter indicus CIP 110367.
